# Nicotinate and nicotinamide metabolism - Gloeothece citriformis
KEGG pathway cyc00760
Organism: Gloeothece citriformis (Prokaryotes > Bacteria > Cyanobacteriota > Gloeothece)
Genes are placed on KEGG's reference pathway by orthology. The organism may not use every step.
Class: Metabolism > Metabolism of cofactors and vitamins

NAD biosynthesis, aspartate => quinolinate => NAD (module M00115, complete in this genome):
(1) L-Aspartate => Iminoaspartate. L-Aspartate + Oxygen <=> Iminoaspartate + Hydrogen peroxide (R00481, EC 1.4.3.16). Catalysed by L-aspartate oxidase: PCC7424_0392.
(2) Iminoaspartate => Quinolinate. Quinolinate + 2 H2O + Orthophosphate <=> Iminoaspartate + Glycerone phosphate (R04292, EC 2.5.1.72). Catalysed by quinolinate synthase: PCC7424_0314.
(3) Quinolinate => Nicotinate D-ribonucleotide. Nicotinate D-ribonucleotide + Diphosphate + CO2 <=> Quinolinate + 5-Phospho-alpha-D-ribose 1-diphosphate (R03348, EC 2.4.2.19). Catalysed by nicotinate-nucleotide pyrophosphorylase (carboxylating): PCC7424_1213.
(4) Nicotinate D-ribonucleotide <=> Deamino-NAD+. ATP + Nicotinate D-ribonucleotide <=> Diphosphate + Deamino-NAD+ (R03005, EC 2.7.7.18). Catalysed by nicotinate-nucleotide adenylyltransferase: PCC7424_0292.
(5) Deamino-NAD+ => NAD+. ATP + Deamino-NAD+ + L-Glutamine + H2O <=> AMP + Diphosphate + NAD+ + L-Glutamate (R00257, EC 6.3.5.1). Catalysed by NAD+ synthase (glutamine-hydrolysing): PCC7424_0290.

Further reactions:
* Succinate semialdehyde => Succinate. Succinate semialdehyde + NAD+ + H2O <=> Succinate + NADH + H+ (R00713, EC 1.2.1.16). Catalysed by succinate-semialdehyde dehydrogenase / glutarate-semialdehyde dehydrogenase: PCC7424_2737.
* Succinate semialdehyde => Succinate. Succinate semialdehyde + NADP+ + H2O <=> Succinate + NADPH + H+ (R00714, EC 1.2.1.16, 1.2.1.79). Catalysed by succinate-semialdehyde dehydrogenase / glutarate-semialdehyde dehydrogenase: PCC7424_2737.
* Nicotinate D-ribonucleotide <=> Nicotinate. Nicotinate D-ribonucleotide + Diphosphate + ADP + Orthophosphate <=> Nicotinate + 5-Phospho-alpha-D-ribose 1-diphosphate + ATP + H2O + H+ (R01724, EC 6.3.4.21). Catalysed by nicotinate phosphoribosyltransferase: PCC7424_0293.
* Nicotinate D-ribonucleotide => Nicotinate D-ribonucleoside. Nicotinate D-ribonucleotide + H2O <=> Nicotinate D-ribonucleoside + Orthophosphate (R03346, EC 3.1.3.5). Catalysed by 5'/3'-nucleotidase: PCC7424_1917, PCC7424_3028.
* Nicotinamide D-ribonucleotide <=> NAD+. ATP + Nicotinamide D-ribonucleotide <=> Diphosphate + NAD+ (R00137, EC 2.7.7.18). Catalysed by nicotinate-nucleotide adenylyltransferase: PCC7424_0292.
* NAD+ => NADP+. ATP + NAD+ <=> ADP + NADP+ (R00104, EC 2.7.1.23). Catalysed by NAD+ kinase: PCC7424_2015, PCC7424_4112.
* NAD+ <=> NADP+. NADPH + NAD+ + H+ <=> NADP+ + NADH + H+ (R13176, EC 7.1.1.1). Catalysed by proton-translocating NAD(P)+ transhydrogenase subunit alpha: PCC7424_1396, PCC7424_4265, PCC7424_4266; proton-translocating NAD(P)+ transhydrogenase subunit beta: PCC7424_1397, PCC7424_4267.
* Nicotinamide D-ribonucleotide => Nicotinamide-beta-riboside. Nicotinamide D-ribonucleotide + H2O <=> Nicotinamide-beta-riboside + Orthophosphate (R02323, EC 3.1.3.5). Catalysed by 5'/3'-nucleotidase: PCC7424_1917, PCC7424_3028.

Modules complete in this genome:
* NAD biosynthesis, aspartate => quinolinate => NAD (M00115)
